Regulation of Glucokinase by Glucokinase Regulatory Protein

Organism: Bos taurus
Source: Reactome R-BTA-170822; GO: regulation of glycolytic process (GO:0006110)

Inferred computationally, by protein orthology, from the curated human pathway; names of forms and residue numbers follow that pathway's proteins.

Evidence (PubMed): 14627435, 10601273

Parent pathway: Glycolysis

Steps:

Step 1. NPC exports GCK1 from nucleus
GCK [nucleoplasm] => GCK [cytosol]
Evidence (PubMed): 10601273

Genes (1): GCK